Clusters of the STRING functional association network
Organism: Streptomyces nodosus

S-adenosyl methyltransferase, and Regulation of secretion: AJE38684.1, AJE38685.1, AJE38686.1, AJE39083.1, AJE39234.1, AJE39235.1, AJE39236.1, AJE39484.1, AJE40061.1, AJE40192.1, AJE40193.1, AJE40194.1, AJE41249.1, AJE41250.1, AJE41570.1, AJE41791.1, AJE41793.1, AJE43286.1, AJE43391.1, AJE43727.1, AJE43780.1, AJE44162.1, AJE44163.1, AJE44164.1, AJE44503.1, AJE44504.1, AJE44505.1
Mixed, incl. Regulation of secretion, and S-adenosyl methyltransferase: AJE38684.1, AJE38685.1, AJE38686.1, AJE39083.1, AJE39234.1, AJE39235.1, AJE39484.1, AJE40061.1, AJE40192.1, AJE40193.1, AJE40194.1, AJE41249.1, AJE41250.1, AJE41570.1, AJE41791.1, AJE41793.1, AJE43391.1, AJE43780.1, AJE44503.1, AJE44504.1, AJE44505.1
Mixed, incl. S-adenosyl methyltransferase, and Regulation of secretion: AJE38685.1, AJE38686.1, AJE39234.1, AJE39235.1, AJE39484.1, AJE40192.1, AJE40193.1, AJE40194.1, AJE41249.1, AJE41250.1, AJE41570.1, AJE41791.1, AJE41793.1, AJE43391.1, AJE43780.1, AJE44505.1
Mixed, incl. Regulation of secretion, and S-adenosyl methyltransferase: AJE38685.1, AJE38686.1, AJE39234.1, AJE39235.1, AJE41249.1, AJE41250.1, AJE41570.1, AJE41791.1, AJE41793.1, AJE43391.1, AJE43780.1
Domain of unknown function DUF5753, and S-adenosyl methyltransferase: AJE38685.1, AJE38686.1, AJE41249.1, AJE41250.1, AJE43780.1
S-adenosyl methyltransferase, and Domain of unknown function DUF5753: AJE39484.1, AJE40192.1, AJE40193.1, AJE40194.1, AJE44505.1
Regulation of secretion, and S-adenosyl-L-methionine dependent methyltransferase, SAV2177 type: AJE38684.1, AJE39083.1, AJE40061.1, AJE44503.1, AJE44504.1
Mixed, incl. CbxX/CfxQ, and Deglycase PfpI: AJE39686.1, AJE40781.1, AJE40959.1, AJE42418.1, AJE43633.1
Mixed, incl. Ribbon-helix-helix, and Histidine kinase-like ATPase domain: AJE43074.1, AJE43075.1, AJE43076.1, AJE43077.1, AJE43078.1
Mixed, incl. Domain of unknown function DUF5753, and Domain of unknown function DUF397: AJE40583.1, AJE40586.1, AJE40587.1, AJE40588.1, AJE40589.1
NlpC/P60 family, and Aminopeptidase activity: AJE40329.1, AJE40330.1, AJE40331.1, AJE40332.1, AJE40333.1
Mostly uncharacterized, incl. PmbA/TldA metallopeptidase domain 1, and Putative ATP-grasp target RiPP: AJE40022.1, AJE40028.1, AJE40029.1, AJE40030.1, AJE40031.1, AJE40032.1, AJE40033.1, AJE41143.1, AJE41144.1, AJE41145.1, AJE41146.1, AJE43451.1, AJE43452.1, AJE43454.1, AJE43455.1, AJE43456.1
Mixed, incl. PmbA/TldA metallopeptidase domain 1, and Histidine kinase-like ATPase domain: AJE40022.1, AJE40028.1, AJE40029.1, AJE40030.1, AJE40031.1, AJE40032.1, AJE40033.1
Mixed, incl. Putative ATP-grasp target RiPP, and ATP-grasp ribosomal peptide maturase, SAV-5884 family: AJE43451.1, AJE43452.1, AJE43454.1, AJE43455.1, AJE43456.1
Mostly uncharacterized, incl. Tetracyclin repressor-like, C-terminal domain (WHG), and Domain of unknown function DUF397: AJE38789.1, AJE39143.1, AJE39185.1, AJE39186.1, AJE39187.1, AJE39188.1, AJE39189.1, AJE39190.1, AJE39284.1, AJE39285.1, AJE39286.1, AJE39480.1, AJE41648.1, AJE42997.1, AJE43145.1, AJE43457.1, AJE43458.1, AJE43538.1, AJE43539.1, AJE43658.1, AJE43659.1, AJE43660.1, AJE44172.1, AJE44173.1, AJE44174.1, AJE44175.1, AJE44176.1, AJE44422.1
Mostly uncharacterized, incl. Putative adhesin, and Berberine/berberine-like: AJE38789.1, AJE39143.1, AJE39480.1, AJE41648.1, AJE42997.1, AJE43145.1, AJE43457.1, AJE43458.1, AJE43538.1, AJE43539.1, AJE43658.1, AJE43659.1, AJE43660.1, AJE44172.1, AJE44173.1, AJE44174.1, AJE44175.1, AJE44176.1, AJE44422.1
Mostly uncharacterized, incl. Putative adhesin, and Uncharacterised protein family CoxE-like: AJE41648.1, AJE42997.1, AJE43145.1, AJE43457.1, AJE43458.1, AJE43538.1, AJE43539.1, AJE44172.1, AJE44173.1, AJE44174.1, AJE44175.1, AJE44176.1
Mixed, incl. Uncharacterised protein family CoxE-like, and AAA domain (dynein-related subfamily): AJE44172.1, AJE44173.1, AJE44174.1, AJE44175.1, AJE44176.1
Proteasomal protein catabolic process: prcA, prcB, pup, AJE39879.1, arc, AJE41607.1
Mixed, incl. ABC-2 family transporter protein, and Tetracyclin repressor-like, C-terminal domain (WHG): AJE39185.1, AJE39186.1, AJE39187.1, AJE39188.1, AJE39189.1, AJE39190.1
Mixed, incl. Flotillin, and Sodium/solute symporter superfamily: AJE43163.1, AJE43164.1, AJE43165.1, AJE43166.1, AJE43167.1
Mixed, incl. Sigma-70 region 3, and Cell septum: AJE39308.1, AJE39440.1, AJE39441.1, AJE39729.1, AJE39773.1, AJE39774.1, AJE39775.1, AJE39785.1, AJE39786.1, AJE40054.1, AJE40055.1, AJE41345.1, AJE41445.1, AJE41446.1, tadA, AJE41448.1, AJE41449.1, AJE41450.1, AJE41451.1, AJE41514.1, crgA, AJE41578.1, AJE41579.1, AJE41581.1, AJE41582.1, AJE41728.1, AJE42742.1, AJE43528.1, AJE43529.1
Mixed, incl. Cell septum, and Sortase domain: AJE39440.1, AJE39441.1, AJE39729.1, AJE39773.1, AJE39774.1, AJE39775.1, AJE40054.1, AJE40055.1, AJE41345.1, AJE41514.1, crgA, AJE41578.1, AJE41579.1, AJE41581.1, AJE41582.1, AJE41728.1, AJE42742.1, AJE43528.1, AJE43529.1
Mixed, incl. Cell septum, and X-Pro dipeptidyl-peptidase (S15 family): AJE39440.1, AJE39441.1, AJE39729.1, AJE40054.1, AJE40055.1, AJE41345.1, AJE41514.1, AJE41728.1, AJE42742.1, AJE43528.1, AJE43529.1
Mixed, incl. X-Pro dipeptidyl-peptidase (S15 family), and Cell septum: AJE39729.1, AJE41345.1, AJE41514.1, AJE41728.1, AJE42742.1
Sortase E, and Protein of unknown function DUF881: crgA, AJE41578.1, AJE41579.1, AJE41581.1, AJE41582.1
Mixed, incl. RNA polymerase sigma-B/F/G type, and tRNA-specific adenosine deaminase: AJE41445.1, AJE41446.1, tadA, AJE41448.1, AJE41449.1, AJE41450.1, AJE41451.1
Mixed, incl. Response to hypoxia, and Probable membrane protein MT1774/Rv1733c-like: AJE39037.1, AJE44531.1, AJE39317.1, AJE39319.1, AJE39322.1, AJE39323.1, AJE39324.1, AJE39325.1, AJE39327.1, AJE39331.1, AJE39332.1, AJE39333.1, AJE39336.1, AJE39577.1, AJE39817.1, AJE39818.1, AJE39913.1, AJE39914.1, AJE39915.1, AJE39916.1, AJE40189.1, AJE41469.1, whiB-2, hppA, AJE41768.1, AJE41769.1, AJE41770.1, AJE42319.1, rtcB, AJE43273.1, AJE43275.1, AJE44009.1, AJE44031.1, AJE44032.1, AJE44033.1, AJE44049.1, AJE44066.1, AJE44067.1, AJE44068.1, AJE44107.1, AJE44141.1, AJE44158.1, AJE44184.1
Mixed, incl. Response to hypoxia, and Probable membrane protein MT1774/Rv1733c-like: AJE39037.1, AJE44531.1, AJE39317.1, AJE39319.1, AJE39322.1, AJE39323.1, AJE39324.1, AJE39325.1, AJE39327.1, AJE39331.1, AJE39332.1, AJE39333.1, AJE39336.1, AJE39577.1, AJE39817.1, AJE39818.1, AJE39913.1, AJE39914.1, AJE39915.1, AJE39916.1, AJE40189.1, whiB-2, AJE42319.1, rtcB, AJE44009.1, AJE44049.1, AJE44066.1, AJE44067.1, AJE44068.1, AJE44107.1, AJE44141.1, AJE44158.1, AJE44184.1
Mixed, incl. UspA, and Probable membrane protein MT1774/Rv1733c-like: AJE39037.1, AJE39317.1, AJE39319.1, AJE39322.1, AJE39323.1, AJE39324.1, AJE39325.1, AJE39327.1, AJE39331.1, AJE39332.1, AJE39333.1, AJE39336.1, AJE39577.1, AJE39817.1, AJE39818.1, AJE40189.1, whiB-2, AJE44009.1, AJE44049.1, AJE44066.1, AJE44067.1, AJE44068.1, AJE44107.1, AJE44141.1, AJE44158.1, AJE44184.1
UspA, and Viral (Superfamily 1) RNA helicase: AJE39037.1, AJE39317.1, AJE39319.1, AJE39327.1, AJE39331.1, AJE39332.1, AJE39333.1, whiB-2, AJE44009.1, AJE44066.1, AJE44067.1, AJE44068.1, AJE44141.1, AJE44158.1, AJE44184.1
UspA, and Viral (Superfamily 1) RNA helicase: AJE39037.1, AJE39317.1, AJE39319.1, AJE39327.1, AJE39333.1, whiB-2, AJE44009.1, AJE44066.1, AJE44067.1, AJE44068.1
UspA: AJE39317.1, AJE39319.1, AJE39327.1, AJE39333.1, whiB-2
Mixed, incl. Probable membrane protein MT1774/Rv1733c-like, and Cellular response to iron ion starvation: AJE39322.1, AJE39323.1, AJE39324.1, AJE39325.1, AJE39336.1, AJE39577.1, AJE39817.1, AJE39818.1, AJE40189.1, AJE44049.1, AJE44107.1
Probable membrane protein MT1774/Rv1733c-like, and Erythromycin esterase: AJE39336.1, AJE39577.1, AJE40189.1, AJE44049.1, AJE44107.1
Protein folding, and Clp protease: dnaK, clpP, AJE39576.1, dnaJ, hrcA, clpP-2, AJE40874.1, clpS, groEL, AJE41649.1, AJE41679.1, dnaK1, grpE, dnaJ-2, AJE41684.1, clpB, AJE41778.1, AJE41830.1, groS, groEL1, AJE44095.1, clpP-3, clpP-4
Mixed, incl. RNA-splicing ligase, RtcB, and Rv2632c-like: AJE44531.1, AJE39913.1, AJE39914.1, AJE39915.1, AJE39916.1, AJE42319.1, rtcB
Chaperone, and Clp protease: dnaK, clpP, dnaJ, hrcA, clpP-2, AJE40874.1, groEL, dnaK1, grpE, dnaJ-2, clpB, AJE41830.1, groS, groEL1, AJE44095.1, clpP-3, clpP-4
Mixed, incl. mRNA surveillance pathway, and Helix-turn-helix domain: AJE41469.1, hppA, AJE41768.1, AJE41769.1, AJE41770.1, AJE43273.1, AJE43275.1
Mixed, incl. Type II secretion system (T2SS), protein F, and Regulation of cell death: AJE38818.1, AJE39468.1, AJE39965.1, AJE40502.1, AJE40515.1, AJE40516.1, AJE40520.1, AJE40951.1, AJE41055.1, AJE41056.1, AJE41759.1, AJE41760.1, AJE41761.1, AJE41762.1, AJE41763.1, AJE41764.1, AJE42109.1, AJE42266.1, AJE42267.1, AJE42268.1, AJE42269.1, AJE42270.1, AJE42271.1, AJE42272.1, AJE42275.1, AJE42276.1, AJE42277.1, AJE42278.1, AJE43407.1, AJE43921.1
